Araha.7166s0001 targets
Arabidopsis halleri, PlantRegMap

Method: promoter scan with the factor's binding motif, no further support

Genes with the motif in their promoter (153):
Araha.0146s0004, Araha.0539s0005, Araha.0539s0006, Araha.0556s0002, Araha.0687s0010, Araha.0767s0003, Araha.0795s0002, Araha.10079s0003, Araha.1061s0011, Araha.10643s0001, Araha.10643s0006, Araha.10789s0013, Araha.1084s0008, Araha.10914s0010, Araha.10976s0010, Araha.11050s0002, Araha.11429s0001, Araha.1164s0003, Araha.11756s0052, Araha.11756s0065, Araha.11756s0186, Araha.11756s0278, Araha.11756s0444, Araha.12057s0003, Araha.12445s0002,
Araha.12824s0005, Araha.1329s0004, Araha.13311s0003, Araha.13567s0002, Araha.13567s0003, Araha.13825s0009, Araha.13924s0004, Araha.13956s0006, Araha.14540s0003, Araha.14540s0004, Araha.15021s0002, Araha.15162s0001, Araha.15784s0001, Araha.1578s0007, Araha.1612s0030, Araha.16361s0003, Araha.16477s0001, Araha.17156s0003, Araha.17825s0001, Araha.18890s0005, Araha.19205s0001, Araha.19458s0003, Araha.19506s0001, Araha.19845s0002, Araha.20073s0004,
Araha.2084s0009, Araha.2119s0021, Araha.2130s0003, Araha.21478s0010, Araha.21617s0003, Araha.22300s0002, Araha.22556s0006, Araha.2258s0002, Araha.2258s0018, Araha.2309s0002, Araha.2361s0002, Araha.24237s0007, Araha.2449s0018, Araha.24701s0001, Araha.24857s0004, Araha.24860s0002, Araha.24955s0001, Araha.25255s0004, Araha.25299s0006, Araha.25676s0006, Araha.25676s0010, Araha.2660s0004, Araha.2687s0003, Araha.27014s0008, Araha.27401s0002,
Araha.2769s0008, Araha.2769s0009, Araha.28244s0003, Araha.28901s0001, Araha.2901s0001, Araha.29887s0001, Araha.3055s0008, Araha.3067s0006, Araha.31301s0001, Araha.3147s0011, Araha.31673s0008, Araha.31673s0009, Araha.3179s0005, Araha.3179s0006, Araha.3224s0006, Araha.32332s0002, Araha.32389s0001, Araha.32691s0002, Araha.3284s0024, Araha.33322s0005, Araha.33626s0001, Araha.3362s0010, Araha.3403s0027, Araha.34620s0001, Araha.3495s0010,
Araha.3595s0010, Araha.37254s0001, Araha.37885s0002, Araha.38416s0001, Araha.39335s0003, Araha.4056s0008, Araha.40655s0001, Araha.4197s0018, Araha.4449s0001, Araha.4531s0010, Araha.4531s0019, Araha.4647s0001, Araha.4706s0011, Araha.4747s0016, Araha.4820s0011, Araha.4820s0018, Araha.4822s0005, Araha.4857s0001, Araha.5052s0007, Araha.5052s0008, Araha.5150s0001, Araha.52471s0002, Araha.5382s0001, Araha.5485s0001, Araha.5580s0005,
Araha.5821s0013, Araha.5826s0009, Araha.5848s0001, Araha.6292s0003, Araha.6343s0001, Araha.63485s0001, Araha.6424s0015, Araha.6424s0017, Araha.65170s0005, Araha.65638s0001, Araha.67904s0002, Araha.69929s0001, Araha.7152s0002, Araha.7551s0002, Araha.7551s0003, Araha.7683s0002, Araha.7837s0015, Araha.8175s0020, Araha.8452s0002, Araha.8466s0004, Araha.8625s0011, Araha.9061s0005, Araha.9097s0001, Araha.9110s0002, Araha.9281s0004,
Araha.9694s0001, Araha.9925s0006, Araha.9951s0001
